Photosynthesis > photophosphorylation > chlororespiration > NADH dehydrogenase-like (NDH) complex > assembly and maintenance > assembly factor (CRR41)
Olea europaea, MapMan bin assignment (PLAZA 5.0)

Identifier: 1.1.8.1.6.8
Parent bin: Photosynthesis > photophosphorylation > chlororespiration > NADH dehydrogenase-like (NDH) complex > assembly and maintenance

Genes assigned to this bin (1):
- Oeu062614.1
